GMP biosynthesis in Sparassis crispa

Class: Purine metabolism. Proteins placed by automatic annotation (unreviewed entries).

Sub-pathway: GMP from XMP (L-Gln route)
Step 1 of 1: GMP synthase (glutamine-hydrolyzing) (EC 6.3.5.2). Genes: SCP_1201340 (A0A401H0J4)
  XMP + L-glutamine + ATP + H2O = GMP + L-glutamate + AMP + diphosphate + 2 H(+) [RHEA:11680]
